A KEGG organism pathway
Organism: Flavobacterium album (Prokaryotes > Bacteria > Bacteroidota > Flavobacterium)
The steps and any description are KEGG's general ones. This genome's genes are matched to them by orthology.

Reactions
* Digalactosylceramide => Galactosylceramide. Digalactosylceramide + H2O <=> Galactosylceramide + D-Galactose (R04019, EC 3.2.1.22). Catalysed by alpha-galactosidase: HYN59_00925.
* Glucosylceramide => N-Acylsphingosine. Glucosylceramide + H2O <=> D-Glucose + N-Acylsphingosine (R01498, EC 3.2.1.45). Catalysed by glucosylceramidase: HYN59_03610, HYN59_05900, HYN59_11710.
* alpha-D-Galactosyl-(1->4)-beta-D-galactosyl-(1->4)-beta-D-glucosyl-(1<->1)-ceramide => Lactosylceramide. alpha-D-Galactosyl-(1->4)-beta-D-galactosyl-(1->4)-beta-D-glucosyl-(1<->1)-ceramide + H2O <=> D-Galactose + Lactosylceramide (R03618, EC 3.2.1.22). Catalysed by alpha-galactosidase: HYN59_00925.
* D-Glucosylsphingosine => Sphingosine. D-Glucosylsphingosine + H2O <=> D-Glucose + Sphingosine (R13178, EC 3.2.1.45). Catalysed by glucosylceramidase: HYN59_03610, HYN59_05900, HYN59_11710.

Name of this pathway: Sphingolipid metabolism - Flavobacterium album
KEGG pathway falb00600
Class: Metabolism > Lipid metabolism
